GMP biosynthesis via salvage pathway in Aureimonas jatrophae

Class: Purine metabolism. Proteins placed by automatic annotation (unreviewed entries).

Sub-pathway: GMP from guanine
Step 1 of 1: hypoxanthine phosphoribosyltransferase (EC 2.4.2.8); xanthine phosphoribosyltransferase (EC 2.4.2.22). Genes: gpt (SAMN05192530_103347, A0A1H0GU51)
  IMP + diphosphate = hypoxanthine + 5-phospho-alpha-D-ribose 1-diphosphate [RHEA:17973]
  GMP + diphosphate = guanine + 5-phospho-alpha-D-ribose 1-diphosphate [RHEA:25424]
  XMP + diphosphate = xanthine + 5-phospho-alpha-D-ribose 1-diphosphate [RHEA:10800]
